EMBL GEMs Pseudomonas rhizosphaerae DSM 16299: Sulfur metabolism
Organism: Pseudomonas rhizosphaerae DSM 16299
5 reactions and 5 genes.
The model file names no subsystems; reactions are grouped by the subsystem or pathway that their identifiers have in BiGG, VMH, KEGG or MetaCyc, so a group may be only a fragment of its pathway.

- Adenosine 5'-phosphosulfate + Reduced thioredoxin -> AMP + 2 H+ + Sulfite + Oxidized thioredoxin in the cytosol. Adenosine 5'-phosphosulfate reductase; (EC 1.8.4.10), encoded by WP_043185745.1.
- 5 H+ + 3 NADPH + Sulfite -> 3 H2O + Hydrogen sulfide + 3 NADP+ in the cytosol. Sulfite reductase (NADPH2) (EC 1.8.1.2), encoded by WP_043189209.1 and WP_043192887.1.
- Reduced FMN + O2 + Taurine -> Aminoacetaldehyde + FMN + H+ + H2O + Sulfite in the cytosol. FMNH2 dependent monooxygenase, encoded by WP_043192280.1.
- Aminoacetaldehyde + H2O + NAD+ -> Glycine + 2 H+ + NADH in the cytosol. Aminoacetaldehyde oxidation, encoded by WP_043185163.1.
- 3 H2O + 3 NADP+ + Methanethiol <-> 4 H+ + Methanesulfonate + 3 NADPH in the cytosol. Metanesulfonate reductase  NADPH2 (EC 1.8.2.2), no gene assigned.

Genes: WP_043185163.1, WP_043185745.1, WP_043192280.1, WP_043189209.1, WP_043192887.1